EMBL GEMs Halomonas salina B6: PHAs Metabolism
Organism: Halomonas salina B6
24 reactions and 2 genes.
The model file names no subsystems; reactions are grouped by the subsystem or pathway that their identifiers have in BiGG, VMH, KEGG or MetaCyc, so a group may be only a fragment of its pathway.

- (R)-3-Hydroxydecanoyl-[acyl-carrier protein] + Coenzyme A <=> Acyl carrier protein + (R)-Hydroxydecanoyl-CoA in the cytosol. 3 Hydroxyacyl ACPCoA Transacylase, no gene assigned.
- (R)-3-Hydroxydodecanoyl-[acyl-carrier protein] + Coenzyme A <=> Acyl carrier protein + (R)-3-Hydroxydodecanoyl-CoA in the cytosol. 3 Hydroxyacyl ACPCoA Transacylase, no gene assigned.
- (R)-3-Hydroxytetradecanoyl-[acyl-carrier protein] + Coenzyme A <=> Acyl carrier protein + (R)-3-hydroxytetradecanoyl-coa in the cytosol. 3 Hydroxyacyl ACPCoA Transacylase, no gene assigned.
- (R)-3-Hydroxyhexanoyl-[acyl-carrier protein] + Coenzyme A <=> Acyl carrier protein + (R)-Hydroxyhexanoyl-CoA in the cytosol. 3 Hydroxyacyl ACPCoA Transacylase, no gene assigned.
- (R)-3-Hydroxyoctanoyl-[acyl-carrier protein] + Coenzyme A <=> Acyl carrier protein + (R)-Hydroxyoctanoyl-CoA in the cytosol. 3 Hydroxyacyl ACPCoA Transacylase, no gene assigned.
- (R)-Hydroxyoctanoyl-CoA + Medium-chain length Polyhydroxyalkanoate growing. => Coenzyme A + C8:0-Medium-chain length Polyhydroxyalkanoate. in the cytosol. PHAPC80, encoded by WP_082042734.1.
- Coenzyme A + C8:0-Medium-chain length Polyhydroxyalkanoate. => (R)-Hydroxyoctanoyl-CoA + Medium-chain length Polyhydroxyalkanoate growing. in the cytosol. DPHAPC80, no gene assigned.
- 3-Oxooctanoyl-CoA + H+ + Nicotinamide adenine dinucleotide phosphate - reduced <=> Nicotinamide adenine dinucleotide phosphate + (R)-Hydroxyoctanoyl-CoA in the cytosol. 3R  3 Hydroxyacyl CoANADP oxidoreductase (EC 1.1.1.36), encoded by WP_040187491.1.
- (R)-Hydroxydecanoyl-CoA + Medium-chain length Polyhydroxyalkanoate growing. => Coenzyme A + C10:0-Medium-chain length Polyhydroxyalkanoate. in the cytosol. PHAPC100, encoded by WP_082042734.1.
- Coenzyme A + C10:0-Medium-chain length Polyhydroxyalkanoate. => (R)-Hydroxydecanoyl-CoA + Medium-chain length Polyhydroxyalkanoate growing. in the cytosol. DPHAPC100, no gene assigned.
- 3-Oxodecanoyl-CoA + H+ + Nicotinamide adenine dinucleotide phosphate - reduced <=> Nicotinamide adenine dinucleotide phosphate + (R)-Hydroxydecanoyl-CoA in the cytosol. 3R  3 Hydroxyacyl CoANADP oxidoreductase (EC 1.1.1.36), encoded by WP_040187491.1.
- (R)-3-Hydroxydodecanoyl-CoA + Medium-chain length Polyhydroxyalkanoate growing. => Coenzyme A + C12:0-Medium-chain length Polyhydroxyalkanoate. in the cytosol. PHAPC120, encoded by WP_082042734.1.
- Coenzyme A + C12:0-Medium-chain length Polyhydroxyalkanoate. => (R)-3-Hydroxydodecanoyl-CoA + Medium-chain length Polyhydroxyalkanoate growing. in the cytosol. DPHAPC120, no gene assigned.
- 3-Oxododecanoyl-CoA + H+ + Nicotinamide adenine dinucleotide phosphate - reduced <=> Nicotinamide adenine dinucleotide phosphate + (R)-3-Hydroxydodecanoyl-CoA in the cytosol. R  Hydroxyacyl CoANADP oxidoreductase, encoded by WP_040187491.1.
- (R)-Hydroxydodecanoyl-5-en-CoA + Medium-chain length Polyhydroxyalkanoate growing. => Coenzyme A + C12:1-Medium-chain length Polyhydroxyalkanoate. in the cytosol. PHAPC121, encoded by WP_082042734.1.
- Coenzyme A + C12:1-Medium-chain length Polyhydroxyalkanoate. => (R)-Hydroxydodecanoyl-5-en-CoA + Medium-chain length Polyhydroxyalkanoate growing. in the cytosol. DPHAPC121, no gene assigned.
- (R)-3-hydroxytetradecanoyl-coa + Medium-chain length Polyhydroxyalkanoate growing. => Coenzyme A + C14:0-Medium-chain length Polyhydroxyalkanoate. in the cytosol. PHAPC140, encoded by WP_082042734.1.
- Coenzyme A + C14:0-Medium-chain length Polyhydroxyalkanoate. => (R)-3-hydroxytetradecanoyl-coa + Medium-chain length Polyhydroxyalkanoate growing. in the cytosol. DPHAPC140, no gene assigned.
- 3-Oxotetradecanoyl-CoA + H+ + Nicotinamide adenine dinucleotide phosphate - reduced <=> Nicotinamide adenine dinucleotide phosphate + (R)-3-hydroxytetradecanoyl-coa in the cytosol. 3R  3 Hydroxyacyl CoANADP oxidoreductase (EC 1.1.1.36), encoded by WP_040187491.1.
- (R)-3-hydroxy-cis-myristol-7-eoyl-CoA + Medium-chain length Polyhydroxyalkanoate growing. => Coenzyme A + C14:1-Medium-chain length Polyhydroxyalkanoate. in the cytosol. PHAPC141, encoded by WP_082042734.1.
- Coenzyme A + C14:1-Medium-chain length Polyhydroxyalkanoate. => (R)-3-hydroxy-cis-myristol-7-eoyl-CoA + Medium-chain length Polyhydroxyalkanoate growing. in the cytosol. DPHAPC141, no gene assigned.
- (R)-Hydroxyhexanoyl-CoA + Medium-chain length Polyhydroxyalkanoate growing. => Coenzyme A + C6:0-Medium-chain length Polyhydroxyalkanoate in the cytosol. PHAPC60, encoded by WP_082042734.1.
- Coenzyme A + C6:0-Medium-chain length Polyhydroxyalkanoate => (R)-Hydroxyhexanoyl-CoA + Medium-chain length Polyhydroxyalkanoate growing. in the cytosol. DPHAPC60, no gene assigned.
- 3-Oxohexanoyl-CoA + H+ + Nicotinamide adenine dinucleotide phosphate - reduced <=> Nicotinamide adenine dinucleotide phosphate + (R)-Hydroxyhexanoyl-CoA in the cytosol. 3R  3 Hydroxyacyl CoANADP oxidoreductase (EC 1.1.1.36), encoded by WP_040187491.1.

Genes: WP_082042734.1, WP_040187491.1